Organism: Alistipes dispar. Proteins placed by automatic annotation (unreviewed entries).

Sub-pathway: glycine from L-threonine
Step 2 of 2: glycine C-acetyltransferase (EC 2.3.1.29). Genes: kbl (A5CPEGH6_11310, A0A4Y1WZK5)
  glycine + acetyl-CoA = (2S)-2-amino-3-oxobutanoate + CoA [RHEA:20736]

Pathway: L-threonine degradation via oxydo-reductase pathway (amino-acid degradation) in Alistipes dispar.
